Purine nucleoside salvage in Arcticibacter svalbardensis MN12-7

Class: Purine metabolism. Proteins placed by automatic annotation (unreviewed entries).

Other members. Genes: ADIARSV_2263 (R9GT19)
